Organism: Cucumis sativus
Source: MapMan bin assignment (MapMan store resource 536)

Genes assigned to this bin (1):
- csav3_3g000780

MapMan bin: Protein translocation > chloroplast > outer envelope TOC translocation system > receptor GTPase (Toc33/Toc34)
Identifier: 23.1.2.3
Parent bin: Protein translocation > chloroplast > outer envelope TOC translocation system
